Organism: Asticcacaulis taihuensis. Proteins placed by automatic annotation (unreviewed entries).

Sub-pathway: sulfite from sulfate
Step 1 of 3: sulfate adenylyltransferase (EC 2.7.7.4). Genes: cysD (SAMN02927928_2601, A0A1G4SE30)
  sulfate + ATP + H(+) = adenosine 5'-phosphosulfate + diphosphate [RHEA:18133]
Step 1 of 3: sulfate adenylyltransferase (EC 2.7.7.4); adenylyl-sulfate kinase (EC 2.7.1.25). Genes: cysN (SAMN02927928_2602, A0A1G4SG71)
  sulfate + ATP + H(+) = adenosine 5'-phosphosulfate + diphosphate [RHEA:18133]
  adenosine 5'-phosphosulfate + ATP = 3'-phosphoadenylyl sulfate + ADP + H(+) [RHEA:24152]

Pathway: hydrogen sulfide biosynthesis (sulfur metabolism) in Asticcacaulis taihuensis.
